# Cyanoamino acid metabolism - Pseudoalteromonas aliena
KEGG pathway paln00460
Organism: Pseudoalteromonas aliena (Prokaryotes > Bacteria > other Gammaproteobacteria > Pseudoalteromonas)
The steps and any description are KEGG's general ones. This genome's genes are matched to them by orthology.
Only part of this genome's gene assignments is listed here.
Class: Metabolism > Metabolism of other amino acids

Reactions
* L-Aspartate => L-Asparagine. ATP + L-Aspartate + Ammonia <=> AMP + Diphosphate + L-Asparagine (R00483, EC 6.3.1.1). Catalysed by aspartate--ammonia ligase: B0W48_06800.
* L-Asparagine => L-Aspartate. L-Asparagine + H2O <=> L-Aspartate + Ammonia (R00485, EC 3.5.1.1). Catalysed by L-asparaginase: B0W48_17575; L-asparaginase / beta-aspartyl-peptidase: B0W48_15005.
* 3-Cyano-L-alanine => gamma-Glutamyl-beta-cyanoalanine. 3-Cyano-L-alanine + L-Glutamate <=> gamma-Glutamyl-beta-cyanoalanine + H2O (R03970, EC 2.3.2.2). Catalysed by gamma-glutamyltranspeptidase / glutathione hydrolase: B0W48_12905, B0W48_16580.
* 3-Aminopropiononitrile => gamma-Glutamyl-beta-aminopropiononitrile. 3-Aminopropiononitrile + L-Glutamate <=> gamma-Glutamyl-beta-aminopropiononitrile + H2O (R03971, EC 2.3.2.2). Catalysed by gamma-glutamyltranspeptidase / glutathione hydrolase: B0W48_12905, B0W48_16580.
* Glycine <=> L-Serine. 5,10-Methylenetetrahydrofolate + Glycine + H2O <=> Tetrahydrofolate + L-Serine (R00945, EC 2.1.2.1). Catalysed by glycine hydroxymethyltransferase: glyA (B0W48_04935).
* Glycine => Hydrogen cyanide. Glycine + 2 Acceptor <=> Hydrogen cyanide + CO2 + 2 Reduced acceptor (R05704, EC 1.4.99.5). Catalysed by hydrogen cyanide synthase HcnA: B0W48_15825; hydrogen cyanide synthase HcnB: B0W48_15830; hydrogen cyanide synthase HcnC: B0W48_15835.
